Clusters of the STRING functional association network
Organism: Aegilops tauschii

Mixed, incl. Peptidase S8, subtilisin, Asp-active site, and NUDIX hydrolase domain: A0A452XQB4 (Nudix hydrolase domain-containing protein); A0A452YYP6 (Uncharacterized protein); A0A453AMU2 (Uncharacterized protein); A0A453AMV4 (Uncharacterized protein); A0A453AMX8 (Uncharacterized protein); A0A453DHU0 (Nudix hydrolase domain-containing protein); A0A453HLX6 (Protein kinase domain-containing protein); A0A453KNT0 (Uncharacterized protein); A0A453M9J9 (Uncharacterized protein); A0A453PVH5 (Nudix hydrolase domain-containing protein); A0A453SW28 (Uncharacterized protein); A0A453T1G5 (Uncharacterized protein)
Mixed, incl. Diphosphoric monoester hydrolase activity, and Response to ammonium ion: A0A452XQB4 (Nudix hydrolase domain-containing protein); A0A453DHU0 (Nudix hydrolase domain-containing protein); A0A453HLX6 (Protein kinase domain-containing protein); A0A453PVH5 (Nudix hydrolase domain-containing protein); A0A453T1G5 (Uncharacterized protein)
Mixed, incl. NADH dehydrogenase, subunit C, and NADH ubiquinone oxidoreductase subunit NDUFA12: A0A452XDT1 (Proton_antipo_M domain-containing protein); A0A452XEZ8 (Uncharacterized protein); A0A452Y9W1 (NAD(P)H-quinone oxidoreductase subunit J, chloroplastic); A0A452Y9W8 (Oxidored_q6 domain-containing protein); A0A452YKG7 (NADH-ubiquinone oxidoreductase chain 3); A0A452ZTP8 (Proton_antipo_M domain-containing protein); A0A453D4T4 (Uncharacterized protein); A0A453L6S1 (NADH dehydrogenase [ubiquinone] 1 alpha subcomplex subunit 12); A0A453LGQ4 (Proton_antipo_N domain-containing protein); A0A453LIB5 (Uncharacterized protein)
Peptidase S8, subtilisin, Asp-active site, and Tapetum determinant 1: A0A452YYP6 (Uncharacterized protein); A0A453AMV4 (Uncharacterized protein); A0A453AMX8 (Uncharacterized protein); A0A453M9J9 (Uncharacterized protein); A0A453SW28 (Uncharacterized protein)
Gliadin/LMW glutenin, and Nutrient reservoir activity: A0A452XD73 (Uncharacterized protein); A0A452XDC7 (AAI domain-containing protein); A0A452XE91 (Uncharacterized protein); A0A452XEI0 (AAI domain-containing protein); A0A452XIN9 (AAI domain-containing protein); A0A452XIP4 (AAI domain-containing protein); A0A452XIQ1 (AAI domain-containing protein); A0A452XIQ2 (AAI domain-containing protein); A0A452XIQ7 (AAI domain-containing protein); A0A452XIW2 (AAI domain-containing protein); A0A452XJ14 (AAI domain-containing protein); A0A452XJ34 (AAI domain-containing protein); A0A452XJ43 (AAI domain-containing protein); A0A452XU68 (Uncharacterized protein); A0A452ZU16 (Uncharacterized protein); A0A453D1V5 (Uncharacterized protein); A0A453DB12 (Uncharacterized protein); A0A453DRY9 (BOWMAN_BIRK domain-containing protein); A0A453DSW2 (Uncharacterized protein); A0A453E8I1 (Uncharacterized protein); A0A453GWK9 (HTH myb-type domain-containing protein); A0A453H043 (Uncharacterized protein); A0A453H048 (Uncharacterized protein); A0A453LK82 (Uncharacterized protein); A0A453M1J1 (Uncharacterized protein); A0A453MHZ0 (Uncharacterized protein); A0A453MWN7 (AAI domain-containing protein); A0A453MWR2 (AAI domain-containing protein); A0A453MWR5 (AAI domain-containing protein); A0A453MWS2 (AAI domain-containing protein); A0A453QEF8 (AAI domain-containing protein); A0A453QEI6 (AAI domain-containing protein); A0A453QEM1 (AAI domain-containing protein)
Gliadin/LMW glutenin: A0A452XDC7 (AAI domain-containing protein); A0A452XEI0 (AAI domain-containing protein); A0A452XIN9 (AAI domain-containing protein); A0A452XIP4 (AAI domain-containing protein); A0A452XIQ1 (AAI domain-containing protein); A0A452XIQ2 (AAI domain-containing protein); A0A452XIQ7 (AAI domain-containing protein); A0A452XIW2 (AAI domain-containing protein); A0A452XJ14 (AAI domain-containing protein); A0A452XJ34 (AAI domain-containing protein); A0A452XJ43 (AAI domain-containing protein); A0A453D1V5 (Uncharacterized protein); A0A453MHZ0 (Uncharacterized protein); A0A453MWN7 (AAI domain-containing protein); A0A453MWR2 (AAI domain-containing protein); A0A453MWR5 (AAI domain-containing protein); A0A453MWS2 (AAI domain-containing protein)
Gliadin/LMW glutenin: A0A452XDC7 (AAI domain-containing protein); A0A452XEI0 (AAI domain-containing protein); A0A452XIN9 (AAI domain-containing protein); A0A452XIQ1 (AAI domain-containing protein); A0A452XJ14 (AAI domain-containing protein); A0A452XJ34 (AAI domain-containing protein); A0A452XJ43 (AAI domain-containing protein); A0A453D1V5 (Uncharacterized protein); A0A453MWN7 (AAI domain-containing protein); A0A453MWR2 (AAI domain-containing protein); A0A453MWR5 (AAI domain-containing protein); A0A453MWS2 (AAI domain-containing protein)
Gliadin/LMW glutenin: A0A452XDC7 (AAI domain-containing protein); A0A453MWN7 (AAI domain-containing protein); A0A453MWR2 (AAI domain-containing protein); A0A453MWR5 (AAI domain-containing protein); A0A453MWS2 (AAI domain-containing protein)
Mixed, incl. NADH dehydrogenase, subunit C, and NADH-plastoquinone oxidoreductase, subunit I: A0A452Y9W1 (NAD(P)H-quinone oxidoreductase subunit J, chloroplastic); A0A452Y9W8 (Oxidored_q6 domain-containing protein); A0A452YKG7 (NADH-ubiquinone oxidoreductase chain 3); A0A453D4T4 (Uncharacterized protein); A0A453LIB5 (Uncharacterized protein)
Mixed, incl. Nutrient reservoir activity, and Telomere repeat-binding protein, plant: A0A452XD73 (Uncharacterized protein); A0A452XE91 (Uncharacterized protein); A0A452XU68 (Uncharacterized protein); A0A452ZU16 (Uncharacterized protein); A0A453DB12 (Uncharacterized protein); A0A453DRY9 (BOWMAN_BIRK domain-containing protein); A0A453DSW2 (Uncharacterized protein); A0A453E8I1 (Uncharacterized protein); A0A453GWK9 (HTH myb-type domain-containing protein); A0A453H043 (Uncharacterized protein); A0A453H048 (Uncharacterized protein); A0A453LK82 (Uncharacterized protein); A0A453M1J1 (Uncharacterized protein)
Mixed, incl. Telomere repeat-binding protein, plant, and IgE binding: A0A452XU68 (Uncharacterized protein); A0A453DRY9 (BOWMAN_BIRK domain-containing protein); A0A453E8I1 (Uncharacterized protein); A0A453GWK9 (HTH myb-type domain-containing protein); A0A453H043 (Uncharacterized protein); A0A453H048 (Uncharacterized protein); A0A453LK82 (Uncharacterized protein); A0A453M1J1 (Uncharacterized protein)
Mixed, incl. Plant antimicrobial peptide, and Plant thionin: A0A452XD73 (Uncharacterized protein); A0A452XE91 (Uncharacterized protein); A0A452ZU16 (Uncharacterized protein); A0A453DB12 (Uncharacterized protein); A0A453DSW2 (Uncharacterized protein)
Proteinase inhibitor I13, potato inhibitor I, and Cereal seed allergen/trypsin and alpha-amylase inhibitor, conserved site: A0A452XCK4 (Uncharacterized protein); A0A452XCP4 (Uncharacterized protein); A0A452XD76 (Uncharacterized protein); A0A452XDF8 (Uncharacterized protein); A0A452XDP1 (Uncharacterized protein); A0A452XDP7 (Uncharacterized protein); A0A452XEQ1 (Uncharacterized protein); A0A452XES9 (Uncharacterized protein); A0A452XLU2 (Uncharacterized protein); A0A452XLV8 (Uncharacterized protein); A0A452XM02 (Uncharacterized protein); A0A452XM19 (Uncharacterized protein); A0A452XU13 (Uncharacterized protein); A0A452ZUU9 (Uncharacterized protein); A0A452ZVZ6 (Uncharacterized protein); A0A452ZYX3 (Uncharacterized protein); A0A453BCD9 (NPH3 domain-containing protein); A0A453E1Y2 (Uncharacterized protein); A0A453E213 (Uncharacterized protein); A0A453E3D0 (AAI domain-containing protein); A0A453E3G3 (AAI domain-containing protein); A0A453L4E8 (PPC domain-containing protein); A0A453L7E4 (Uncharacterized protein); A0A453L7G0 (Uncharacterized protein); A0A453LYS8 (Uncharacterized protein); A0A453LYT1 (Uncharacterized protein); A0A453MN65 (AAI domain-containing protein); A0A453N3I7 (Uncharacterized protein); A0A453N4K2 (Uncharacterized protein); A0A453QQ51 (Uncharacterized protein); A0A453QQE1 (Uncharacterized protein)
Proteinase inhibitor I13, potato inhibitor I, and NPH3/RPT2-like family: A0A452XCK4 (Uncharacterized protein); A0A452XCP4 (Uncharacterized protein); A0A452XD76 (Uncharacterized protein); A0A452XDF8 (Uncharacterized protein); A0A452XDP7 (Uncharacterized protein); A0A452XEQ1 (Uncharacterized protein); A0A452XLU2 (Uncharacterized protein); A0A452XLV8 (Uncharacterized protein); A0A452XM02 (Uncharacterized protein); A0A452XM19 (Uncharacterized protein); A0A452XU13 (Uncharacterized protein); A0A452ZUU9 (Uncharacterized protein); A0A452ZVZ6 (Uncharacterized protein); A0A452ZYX3 (Uncharacterized protein); A0A453BCD9 (NPH3 domain-containing protein); A0A453E1Y2 (Uncharacterized protein); A0A453E213 (Uncharacterized protein); A0A453L4E8 (PPC domain-containing protein); A0A453L7E4 (Uncharacterized protein); A0A453L7G0 (Uncharacterized protein); A0A453LYS8 (Uncharacterized protein); A0A453LYT1 (Uncharacterized protein); A0A453N3I7 (Uncharacterized protein); A0A453N4K2 (Uncharacterized protein); A0A453QQ51 (Uncharacterized protein); A0A453QQE1 (Uncharacterized protein)
Proteinase inhibitor I13, potato inhibitor I, and NPH3/RPT2-like family: A0A452XCP4 (Uncharacterized protein); A0A452XD76 (Uncharacterized protein); A0A452XDP7 (Uncharacterized protein); A0A452XLU2 (Uncharacterized protein); A0A452ZVZ6 (Uncharacterized protein); A0A452ZYX3 (Uncharacterized protein); A0A453BCD9 (NPH3 domain-containing protein); A0A453E1Y2 (Uncharacterized protein); A0A453E213 (Uncharacterized protein); A0A453L4E8 (PPC domain-containing protein); A0A453L7E4 (Uncharacterized protein); A0A453L7G0 (Uncharacterized protein); A0A453QQ51 (Uncharacterized protein); A0A453QQE1 (Uncharacterized protein)
Proteinase inhibitor I13, potato inhibitor I: A0A452XD76 (Uncharacterized protein); A0A452XDP7 (Uncharacterized protein); A0A452XLU2 (Uncharacterized protein); A0A453E1Y2 (Uncharacterized protein); A0A453QQ51 (Uncharacterized protein); A0A453QQE1 (Uncharacterized protein)
NPH3/RPT2-like family, and AT-hook motif nuclear-localized protein: A0A452ZVZ6 (Uncharacterized protein); A0A452ZYX3 (Uncharacterized protein); A0A453BCD9 (NPH3 domain-containing protein); A0A453L4E8 (PPC domain-containing protein); A0A453L7E4 (Uncharacterized protein)
Potato inhibitor I family: A0A452XCK4 (Uncharacterized protein); A0A452XDF8 (Uncharacterized protein); A0A452XEQ1 (Uncharacterized protein); A0A452XM19 (Uncharacterized protein); A0A452XU13 (Uncharacterized protein); A0A453LYS8 (Uncharacterized protein); A0A453LYT1 (Uncharacterized protein)
Cereal seed allergen/trypsin and alpha-amylase inhibitor, conserved site, and Potato inhibitor I family: A0A452XDP1 (Uncharacterized protein); A0A452XES9 (Uncharacterized protein); A0A453E3D0 (AAI domain-containing protein); A0A453E3G3 (AAI domain-containing protein); A0A453MN65 (AAI domain-containing protein)
Chalcone synthase activity, and UDP-glycosyltransferase family, conserved site: A0A452XNQ2 (Uncharacterized protein); A0A452Z1I5 (Uncharacterized protein); A0A452ZNM1 (Uncharacterized protein); A0A453AA57 (Uncharacterized protein); A0A453AAK4 (Uncharacterized protein); A0A453AAY5 (Uncharacterized protein); A0A453CT78 (Uncharacterized protein); A0A453DAJ7 (Uncharacterized protein); A0A453E4M9 (Uncharacterized protein); A0A453J7R2 (Uncharacterized protein); A0A453M972 (Uncharacterized protein); A0A453M9B0 (Uncharacterized protein); A0A453MQN4 (Chal_sti_synt_N domain-containing protein); A0A453PIL3 (Uncharacterized protein); A0A453RD46 (Glycosyltransferase); A0A453T7E1 (Uncharacterized protein)
Chalcone synthase activity: A0A452Z1I5 (Uncharacterized protein); A0A453AAK4 (Uncharacterized protein); A0A453CT78 (Uncharacterized protein); A0A453DAJ7 (Uncharacterized protein); A0A453E4M9 (Uncharacterized protein); A0A453J7R2 (Uncharacterized protein); A0A453M972 (Uncharacterized protein); A0A453M9B0 (Uncharacterized protein); A0A453MQN4 (Chal_sti_synt_N domain-containing protein); A0A453PIL3 (Uncharacterized protein); A0A453T7E1 (Uncharacterized protein)
Mixed, incl. Chalcone synthase activity: A0A452Z1I5 (Uncharacterized protein); A0A453CT78 (Uncharacterized protein); A0A453E4M9 (Uncharacterized protein); A0A453M972 (Uncharacterized protein); A0A453MQN4 (Chal_sti_synt_N domain-containing protein); A0A453T7E1 (Uncharacterized protein)
Mixed, incl. Uncharacterised conserved protein UCP015417, vWA, and Folate-sensitive fragile site protein Fra10Ac1: A0A452XJ31 (Uncharacterized protein); A0A452XN93 (Uncharacterized protein); A0A452XPV5 (Uncharacterized protein); A0A452Y360 (Uncharacterized protein); A0A452YWQ3 (Glyco_hydro_85 domain-containing protein); A0A452ZMZ8 (Uncharacterized protein); A0A453A1C8 (Uncharacterized protein); A0A453ALP6 (Uncharacterized protein); A0A453C4T2 (Uncharacterized protein); A0A453CFH1 (CAP10 domain-containing protein); A0A453DMN9 (Uncharacterized protein); A0A453DMR4 (Uncharacterized protein); A0A453DUZ9 (Glutamine amidotransferase type-1 domain-containing protein); A0A453EIG8 (VHS domain-containing protein); A0A453GY25 (Uncharacterized protein); A0A453IBG2 (Uncharacterized protein); A0A453INC7 (Uncharacterized protein); A0A453K428 (SufE domain-containing protein); A0A453L616 (Uncharacterized protein); A0A453LBT2 (Uncharacterized protein); A0A453LBZ1 (Uncharacterized protein); A0A453LEM3 (Uncharacterized protein); A0A453M6X5 (Uncharacterized protein); A0A453MQ75 (Uncharacterized protein); A0A453N2S7 (Uncharacterized protein); A0A453NHU7 (Uncharacterized protein); A0A453NIW8 (Uncharacterized protein); A0A453NJG5 (HTH myb-type domain-containing protein); A0A453P132 (Isochorismatase domain-containing protein); A0A453P1X5 (Uncharacterized protein); A0A453PAM2 (Uncharacterized protein); A0A453PJQ9 (Uncharacterized protein); A0A453PQD5 (Uncharacterized protein); A0A453PRF3 (Protein kinase domain-containing protein); A0A453QCI1 (Uncharacterized protein); A0A453QCT0 (Uncharacterized protein); A0A453QYE7 (Rtf2 domain-containing protein); A0A453S7A1 (Uncharacterized protein); A0A453SKI9 (Uncharacterized protein); A0A453SU88 (Uncharacterized protein); A0A453T433 (Uncharacterized protein); A0A453T4B0 (Uncharacterized protein); A0A453T4B8 (Uncharacterized protein); A0A453T543 (Uncharacterized protein); A0A453TCE8 (Peptidase A1 domain-containing protein)
Mostly uncharacterized, incl. Folate-sensitive fragile site protein Fra10Ac1, and Nuclear pore outer ring: A0A452XJ31 (Uncharacterized protein); A0A452XN93 (Uncharacterized protein); A0A452XPV5 (Uncharacterized protein); A0A452YWQ3 (Glyco_hydro_85 domain-containing protein); A0A453A1C8 (Uncharacterized protein); A0A453ALP6 (Uncharacterized protein); A0A453DMN9 (Uncharacterized protein); A0A453DMR4 (Uncharacterized protein); A0A453EIG8 (VHS domain-containing protein); A0A453IBG2 (Uncharacterized protein); A0A453INC7 (Uncharacterized protein); A0A453K428 (SufE domain-containing protein); A0A453L616 (Uncharacterized protein); A0A453M6X5 (Uncharacterized protein); A0A453MQ75 (Uncharacterized protein); A0A453NJG5 (HTH myb-type domain-containing protein); A0A453P132 (Isochorismatase domain-containing protein); A0A453PAM2 (Uncharacterized protein); A0A453PJQ9 (Uncharacterized protein); A0A453PQD5 (Uncharacterized protein); A0A453PRF3 (Protein kinase domain-containing protein); A0A453QCI1 (Uncharacterized protein); A0A453QCT0 (Uncharacterized protein); A0A453QYE7 (Rtf2 domain-containing protein); A0A453S7A1 (Uncharacterized protein); A0A453SU88 (Uncharacterized protein)
Mixed, incl. Folate-sensitive fragile site protein Fra10Ac1, and Clathrin-coated vesicle cargo loading: A0A452XPV5 (Uncharacterized protein); A0A452YWQ3 (Glyco_hydro_85 domain-containing protein); A0A453ALP6 (Uncharacterized protein); A0A453DMR4 (Uncharacterized protein); A0A453EIG8 (VHS domain-containing protein); A0A453L616 (Uncharacterized protein); A0A453PJQ9 (Uncharacterized protein); A0A453QCI1 (Uncharacterized protein); A0A453QCT0 (Uncharacterized protein); A0A453QYE7 (Rtf2 domain-containing protein); A0A453S7A1 (Uncharacterized protein)
Mixed, incl. Folate-sensitive fragile site protein Fra10Ac1, and Nervous system development: A0A452XPV5 (Uncharacterized protein); A0A453DMR4 (Uncharacterized protein); A0A453QCI1 (Uncharacterized protein); A0A453QCT0 (Uncharacterized protein); A0A453QYE7 (Rtf2 domain-containing protein); A0A453S7A1 (Uncharacterized protein)
Mixed, incl. Nuclear pore outer ring, and Positive regulation of auxin mediated signaling pathway: A0A452XJ31 (Uncharacterized protein); A0A452XN93 (Uncharacterized protein); A0A453DMN9 (Uncharacterized protein); A0A453IBG2 (Uncharacterized protein); A0A453INC7 (Uncharacterized protein); A0A453K428 (SufE domain-containing protein); A0A453M6X5 (Uncharacterized protein); A0A453MQ75 (Uncharacterized protein); A0A453NJG5 (HTH myb-type domain-containing protein); A0A453P132 (Isochorismatase domain-containing protein); A0A453PAM2 (Uncharacterized protein); A0A453PQD5 (Uncharacterized protein); A0A453SU88 (Uncharacterized protein)
Mixed, incl. Protein BIG GRAIN 1-like, and Nuclear pore organization: A0A452XJ31 (Uncharacterized protein); A0A453DMN9 (Uncharacterized protein); A0A453IBG2 (Uncharacterized protein); A0A453MQ75 (Uncharacterized protein); A0A453PAM2 (Uncharacterized protein); A0A453PQD5 (Uncharacterized protein)
Uncharacterised conserved protein UCP015417, vWA, and Ran-interacting Mog1 protein: A0A452Y360 (Uncharacterized protein); A0A452ZMZ8 (Uncharacterized protein); A0A453C4T2 (Uncharacterized protein); A0A453CFH1 (CAP10 domain-containing protein); A0A453DUZ9 (Glutamine amidotransferase type-1 domain-containing protein); A0A453GY25 (Uncharacterized protein); A0A453LBT2 (Uncharacterized protein); A0A453LBZ1 (Uncharacterized protein); A0A453LEM3 (Uncharacterized protein); A0A453N2S7 (Uncharacterized protein); A0A453NHU7 (Uncharacterized protein); A0A453NIW8 (Uncharacterized protein); A0A453P1X5 (Uncharacterized protein); A0A453SKI9 (Uncharacterized protein); A0A453T433 (Uncharacterized protein); A0A453T4B8 (Uncharacterized protein); A0A453T543 (Uncharacterized protein); A0A453TCE8 (Peptidase A1 domain-containing protein)
Uncharacterised conserved protein UCP015417, vWA, and Ran-interacting Mog1 protein: A0A452Y360 (Uncharacterized protein); A0A453C4T2 (Uncharacterized protein); A0A453CFH1 (CAP10 domain-containing protein); A0A453DUZ9 (Glutamine amidotransferase type-1 domain-containing protein); A0A453LBT2 (Uncharacterized protein); A0A453LBZ1 (Uncharacterized protein); A0A453LEM3 (Uncharacterized protein); A0A453N2S7 (Uncharacterized protein); A0A453NHU7 (Uncharacterized protein); A0A453NIW8 (Uncharacterized protein); A0A453P1X5 (Uncharacterized protein); A0A453T543 (Uncharacterized protein); A0A453TCE8 (Peptidase A1 domain-containing protein)
Mixed, incl. Ran-interacting Mog1 protein, and BAG-associated GRAM protein 1-like: A0A453C4T2 (Uncharacterized protein); A0A453DUZ9 (Glutamine amidotransferase type-1 domain-containing protein); A0A453NHU7 (Uncharacterized protein); A0A453P1X5 (Uncharacterized protein); A0A453TCE8 (Peptidase A1 domain-containing protein)
Mixed, incl. NADH-quinone oxidoreductase, chain M/4, and Cytochrome c oxidase subunit III domain: A0A452XDI3 (Cytochrome c oxidase subunit 1); A0A452XEB8 (CYTB_NTER domain-containing protein); A0A453BCM5 (COX2_TM domain-containing protein); A0A453HTS6 (Cytochrome c oxidase subunit 3); A0A453JEP6 (NADH-ubiquinone oxidoreductase chain 3); A0A453RTX6 (Proton_antipo_M domain-containing protein)
Uncharacterised conserved protein UCP015417, vWA: A0A452Y360 (Uncharacterized protein); A0A453CFH1 (CAP10 domain-containing protein); A0A453LEM3 (Uncharacterized protein); A0A453N2S7 (Uncharacterized protein); A0A453NIW8 (Uncharacterized protein)
Mixed, incl. Response to methylglyoxal, and L-histidine transmembrane transport: A0A452Y4F0 (VOC domain-containing protein); A0A453CJ27 (VOC domain-containing protein); A0A453CPB5 (Uncharacterized protein); A0A453D8H8 (Uncharacterized protein); A0A453EBB9 (VOC domain-containing protein); A0A453EGW3 (Uncharacterized protein); A0A453HBM4 (Uncharacterized protein); A0A453IV52 (Uncharacterized protein); A0A453KE01 (Uncharacterized protein); A0A453MYU1 (Uncharacterized protein); A0A453NBF4 (Uncharacterized protein); A0A453PJX6 (Uncharacterized protein); A0A453Q5F6 (Uncharacterized protein)
Mixed, incl. Response to methylglyoxal, and L-histidine transmembrane transport: A0A453CJ27 (VOC domain-containing protein); A0A453EBB9 (VOC domain-containing protein); A0A453EGW3 (Uncharacterized protein); A0A453IV52 (Uncharacterized protein); A0A453NBF4 (Uncharacterized protein); A0A453PJX6 (Uncharacterized protein)
Mixed, incl. Response to methylglyoxal, and GATA transcription factor TIFY-like: A0A452Y4F0 (VOC domain-containing protein); A0A453CPB5 (Uncharacterized protein); A0A453HBM4 (Uncharacterized protein); A0A453KE01 (Uncharacterized protein); A0A453Q5F6 (Uncharacterized protein)
Isopenicillin N synthase-like, Fe(2+) 2OG dioxygenase domain: A0A452XDN2 (Fe2OG dioxygenase domain-containing protein); A0A452XHE7 (Fe2OG dioxygenase domain-containing protein); A0A452Y2I9 (Fe2OG dioxygenase domain-containing protein); A0A452Y6V3 (DIOX_N domain-containing protein); A0A452ZJL0 (Fe2OG dioxygenase domain-containing protein); A0A452ZVY7 (Fe2OG dioxygenase domain-containing protein); A0A452ZVY9 (Fe2OG dioxygenase domain-containing protein); A0A453AA84 (Fe2OG dioxygenase domain-containing protein); A0A453AF25 (Fe2OG dioxygenase domain-containing protein); A0A453AFZ8 (Fe2OG dioxygenase domain-containing protein); A0A453AG64 (Fe2OG dioxygenase domain-containing protein); A0A453AHX7 (Uncharacterized protein); A0A453CHE8 (Fe2OG dioxygenase domain-containing protein); A0A453D3M9 (Fe2OG dioxygenase domain-containing protein); A0A453DBT1 (Fe2OG dioxygenase domain-containing protein); A0A453DC38 (Fe2OG dioxygenase domain-containing protein); A0A453DC61 (Fe2OG dioxygenase domain-containing protein); A0A453DC75 (Fe2OG dioxygenase domain-containing protein); A0A453E6Q6 (Fe2OG dioxygenase domain-containing protein); A0A453E9X5 (Fe2OG dioxygenase domain-containing protein); A0A453EF45 (Fe2OG dioxygenase domain-containing protein); A0A453FJ69 (Fe2OG dioxygenase domain-containing protein); A0A453G5U1 (Fe2OG dioxygenase domain-containing protein); A0A453G5Z6 (Fe2OG dioxygenase domain-containing protein); A0A453GAN1 (Fe2OG dioxygenase domain-containing protein); A0A453GJ81 (Uncharacterized protein); A0A453GKV6 (Fe2OG dioxygenase domain-containing protein); A0A453GYJ8 (Fe2OG dioxygenase domain-containing protein); A0A453GZP7 (Fe2OG dioxygenase domain-containing protein); A0A453IP12 (Fe2OG dioxygenase domain-containing protein); A0A453ISP8 (Fe2OG dioxygenase domain-containing protein); A0A453J430 (Fe2OG dioxygenase domain-containing protein); A0A453JB57 (Fe2OG dioxygenase domain-containing protein); A0A453JDD0 (Fe2OG dioxygenase domain-containing protein); A0A453JDJ8 (Fe2OG dioxygenase domain-containing protein); A0A453L7I8 (Fe2OG dioxygenase domain-containing protein); A0A453L7M9 (Fe2OG dioxygenase domain-containing protein); A0A453MKS8 (Fe2OG dioxygenase domain-containing protein); A0A453ML96 (Fe2OG dioxygenase domain-containing protein); A0A453MLZ9 (Fe2OG dioxygenase domain-containing protein); A0A453MN73 (Fe2OG dioxygenase domain-containing protein); A0A453NB80 (Fe2OG dioxygenase domain-containing protein); A0A453NI93 (Fe2OG dioxygenase domain-containing protein); A0A453NLA1 (Fe2OG dioxygenase domain-containing protein); A0A453P4R3 (Fe2OG dioxygenase domain-containing protein); A0A453PGY7 (Fe2OG dioxygenase domain-containing protein); A0A453PID4 (Fe2OG dioxygenase domain-containing protein); A0A453QWJ1 (Fe2OG dioxygenase domain-containing protein); A0A453QWQ2 (Fe2OG dioxygenase domain-containing protein); A0A453REM0 (Fe2OG dioxygenase domain-containing protein); A0A453SST9 (Fe2OG dioxygenase domain-containing protein); A0A453SSU2 (Fe2OG dioxygenase domain-containing protein); A0A453STL4 (Fe2OG dioxygenase domain-containing protein); A0A453SUN5 (Fe2OG dioxygenase domain-containing protein); A0A453T814 (Fe2OG dioxygenase domain-containing protein); A0A453TB61 (Fe2OG dioxygenase domain-containing protein)
Isopenicillin N synthase-like, Fe(2+) 2OG dioxygenase domain: A0A452XDN2 (Fe2OG dioxygenase domain-containing protein); A0A452XHE7 (Fe2OG dioxygenase domain-containing protein); A0A452Y2I9 (Fe2OG dioxygenase domain-containing protein); A0A452Y6V3 (DIOX_N domain-containing protein); A0A452ZJL0 (Fe2OG dioxygenase domain-containing protein); A0A452ZVY7 (Fe2OG dioxygenase domain-containing protein); A0A452ZVY9 (Fe2OG dioxygenase domain-containing protein); A0A453AF25 (Fe2OG dioxygenase domain-containing protein); A0A453AFZ8 (Fe2OG dioxygenase domain-containing protein); A0A453AHX7 (Uncharacterized protein); A0A453CHE8 (Fe2OG dioxygenase domain-containing protein); A0A453D3M9 (Fe2OG dioxygenase domain-containing protein); A0A453DBT1 (Fe2OG dioxygenase domain-containing protein); A0A453DC61 (Fe2OG dioxygenase domain-containing protein); A0A453DC75 (Fe2OG dioxygenase domain-containing protein); A0A453E6Q6 (Fe2OG dioxygenase domain-containing protein); A0A453E9X5 (Fe2OG dioxygenase domain-containing protein); A0A453EF45 (Fe2OG dioxygenase domain-containing protein); A0A453FJ69 (Fe2OG dioxygenase domain-containing protein); A0A453G5U1 (Fe2OG dioxygenase domain-containing protein); A0A453G5Z6 (Fe2OG dioxygenase domain-containing protein); A0A453GAN1 (Fe2OG dioxygenase domain-containing protein); A0A453GKV6 (Fe2OG dioxygenase domain-containing protein); A0A453GYJ8 (Fe2OG dioxygenase domain-containing protein); A0A453GZP7 (Fe2OG dioxygenase domain-containing protein); A0A453IP12 (Fe2OG dioxygenase domain-containing protein); A0A453ISP8 (Fe2OG dioxygenase domain-containing protein); A0A453J430 (Fe2OG dioxygenase domain-containing protein); A0A453JB57 (Fe2OG dioxygenase domain-containing protein); A0A453JDD0 (Fe2OG dioxygenase domain-containing protein); A0A453JDJ8 (Fe2OG dioxygenase domain-containing protein); A0A453L7M9 (Fe2OG dioxygenase domain-containing protein); A0A453MKS8 (Fe2OG dioxygenase domain-containing protein); A0A453ML96 (Fe2OG dioxygenase domain-containing protein); A0A453MLZ9 (Fe2OG dioxygenase domain-containing protein); A0A453MN73 (Fe2OG dioxygenase domain-containing protein); A0A453NB80 (Fe2OG dioxygenase domain-containing protein); A0A453NI93 (Fe2OG dioxygenase domain-containing protein); A0A453NLA1 (Fe2OG dioxygenase domain-containing protein); A0A453P4R3 (Fe2OG dioxygenase domain-containing protein); A0A453PID4 (Fe2OG dioxygenase domain-containing protein); A0A453QWJ1 (Fe2OG dioxygenase domain-containing protein); A0A453QWQ2 (Fe2OG dioxygenase domain-containing protein); A0A453REM0 (Fe2OG dioxygenase domain-containing protein); A0A453SST9 (Fe2OG dioxygenase domain-containing protein); A0A453SSU2 (Fe2OG dioxygenase domain-containing protein); A0A453STL4 (Fe2OG dioxygenase domain-containing protein); A0A453SUN5 (Fe2OG dioxygenase domain-containing protein); A0A453T814 (Fe2OG dioxygenase domain-containing protein); A0A453TB61 (Fe2OG dioxygenase domain-containing protein)
